L-isoleucine biosynthesis in Corallincola holothuriorum

Class: Amino-acid biosynthesis. Proteins placed by automatic annotation (unreviewed entries).

Sub-pathway: 2-oxobutanoate from L-threonine
Step 1 of 1: threonine ammonia-lyase (EC 4.3.1.19). Genes: ilvA (DU002_15525, A0A368N5J0)
  L-threonine = 2-oxobutanoate + NH4(+) [RHEA:22108]

Sub-pathway: L-isoleucine from 2-oxobutanoate
Step 1 of 4: acetolactate synthase (EC 2.2.1.6). Genes: DU002_15505 (A0A368N634), DU002_05095 (A0A368NMP8), DU002_05090 (A0A368NNV5)
  2 pyruvate + H(+) = (2S)-2-acetolactate + CO2 [RHEA:25249]
Step 2 of 4: ketol-acid reductoisomerase (NADP(+)) (EC 1.1.1.86); ketol-acid reductoisomerase [NAD(P)(+)] (EC 1.1.1.383). Genes: ilvC (DU002_15405, A0A368N612)
  (2R)-2,3-dihydroxy-3-methylbutanoate + NADP(+) = (2S)-2-acetolactate + NADPH + H(+) [RHEA:22068]
  (2R,3R)-2,3-dihydroxy-3-methylpentanoate + NADP(+) = (S)-2-ethyl-2-hydroxy-3-oxobutanoate + NADPH + H(+) [RHEA:13493]
Step 3 of 4: dihydroxy-acid dehydratase (EC 4.2.1.9). Genes: ilvD (DU002_15520, A0A368N7G5)
  (2R,3R)-2,3-dihydroxy-3-methylpentanoate = (S)-3-methyl-2-oxopentanoate + H2O [RHEA:27694]
  (2R)-2,3-dihydroxy-3-methylbutanoate = 3-methyl-2-oxobutanoate + H2O [RHEA:24809]
Step 4 of 4: branched-chain-amino-acid transaminase (EC 2.6.1.42). Genes: ilvE (DU002_15515, A0A368N7G2)
  L-isoleucine + 2-oxoglutarate = (S)-3-methyl-2-oxopentanoate + L-glutamate [RHEA:24801]
  L-valine + 2-oxoglutarate = 3-methyl-2-oxobutanoate + L-glutamate [RHEA:24813]
  L-leucine + 2-oxoglutarate = 4-methyl-2-oxopentanoate + L-glutamate [RHEA:18321]
